A KEGG organism pathway
Organism: Mycolicibacterium smegmatis MC2 155 (Prokaryotes > Bacteria > Actinomycetota > Mycolicibacterium)
Derived from the reference map by orthology, which does not show that the pathway is active here.

Reaction sequence 1 (genes listed for only part of it):
(1) Geranylgeranyl diphosphate => Prephytoene diphosphate. 2 Geranylgeranyl diphosphate <=> Diphosphate + Prephytoene diphosphate (R02065, EC 2.5.1.32). Catalysed by 15-cis-phytoene synthase: MSMEI_2286.
(2) Prephytoene diphosphate => 15-cis-Phytoene. Prephytoene diphosphate <=> Diphosphate + 15-cis-Phytoene (R04218, EC 2.5.1.32). Catalysed by 15-cis-phytoene synthase: MSMEI_2286.
(3) 15-cis-Phytoene => 15,9'-dicis-Phytofluene. Reaction R09653. No gene is listed for this step.
(4) 15,9'-dicis-Phytofluene => 9,15,9'-tricis-zeta-Carotene. Reaction R09654. No gene is listed for this step.
(5) 9,15,9'-tricis-zeta-Carotene => 9,9'-dicis-zeta-Carotene. Reaction R09655. No gene is listed for this step.
(6) 9,9'-dicis-zeta-Carotene => 7,9,9'-tricis-Neurosporene. Reaction R09656. No gene is listed for this step.
(7) 7,9,9'-tricis-Neurosporene => 7,9,7',9'-tetracis-Lycopene. Reaction R09658. No gene is listed for this step.
(8) 7,9,7',9'-tetracis-Lycopene => Lycopene. Reaction R07512. No gene is listed for this step.
(9) From the product of step 2: 15-cis-Phytoene => all-trans-Phytofluene. 15-cis-Phytoene + Acceptor <=> all-trans-Phytofluene + Reduced acceptor (R09692, EC 1.3.99.28, 1.3.99.29, 1.3.99.31). Catalysed by phytoene desaturase: MSMEI_2287.
(10) all-trans-Phytofluene => all-trans-zeta-Carotene. all-trans-Phytofluene + Acceptor <=> all-trans-zeta-Carotene + Reduced acceptor (R04787, EC 1.3.99.28, 1.3.99.29, 1.3.99.31). Catalysed by phytoene desaturase: MSMEI_2287.
(11) all-trans-zeta-Carotene => all-trans-Neurosporene. all-trans-zeta-Carotene + Reduced acceptor + Oxygen <=> all-trans-Neurosporene + 2 H2O + Acceptor (R04798, EC 1.3.99.26, 1.3.99.28, 1.3.99.31). Catalysed by phytoene desaturase: MSMEI_2287.
(12) all-trans-Neurosporene => Lycopene. all-trans-Neurosporene + Reduced acceptor + Oxygen <=> Lycopene + Acceptor + 2 H2O (R04800, EC 1.3.99.26, 1.3.99.31). Catalysed by phytoene desaturase: MSMEI_2287.

Further reactions:
- Prephytoene diphosphate => 15-cis-Phytoene. Prephytoene diphosphate <=> all-trans-Phytoene + Diphosphate (R07270, EC 2.5.1.32). Catalysed by 15-cis-phytoene synthase: MSMEI_2286.
- gamma-Carotene => Chlorobactene. gamma-Carotene + 2 Acceptor <=> Chlorobactene + 2 Reduced acceptor (R07541, EC 1.3.99.39). Catalysed by carotenoid phi-ring synthase / carotenoid chi-ring synthase: MSMEI_2283.
- beta-Carotene => beta-Isorenieratene. beta-Carotene + 2 Acceptor <=> beta-Isorenieratene + 2 Reduced acceptor (R07857, EC 1.3.99.39). Catalysed by carotenoid phi-ring synthase / carotenoid chi-ring synthase: MSMEI_2283.
- beta-Isorenieratene => Isorenieratene. beta-Isorenieratene + 2 Acceptor <=> Isorenieratene + 2 Reduced acceptor (R07858, EC 1.3.99.39). Catalysed by carotenoid phi-ring synthase / carotenoid chi-ring synthase: MSMEI_2283.

This pathway is Carotenoid biosynthesis - Mycolicibacterium smegmatis MC2 155.
KEGG pathway msg00906
Class: Metabolism > Metabolism of terpenoids and polyketides

Modules complete in this genome:
- Lycopene biosynthesis, geranylgeranyl-PP => lycopene (M00097)
